Glycerol degradation via glycerol kinase pathway in Desulfacinum hydrothermale DSM 13146

Class: Polyol metabolism. Proteins placed by automatic annotation (unreviewed entries).

Sub-pathway: sn-glycerol 3-phosphate from glycerol
Step 1 of 1: glycerol kinase (EC 2.7.1.30). Genes: glpK (SAMN02746041_02500, A0A1W1XR82)
  glycerol + ATP = sn-glycerol 3-phosphate + ADP + H(+) [RHEA:21644]

Sub-pathway: glycerone phosphate from sn-glycerol 3-phosphate (anaerobic route)
Step 1 of 1: glycerol-3-phosphate dehydrogenase (EC 1.1.5.3). Genes: SAMN02746041_02502 (A0A1W1XQA0)
  a quinone + sn-glycerol 3-phosphate = dihydroxyacetone phosphate + a quinol [RHEA:18977]
